A KEGG organism pathway
Organism: Burkholderia pyrrocinia (Prokaryotes > Bacteria > Betaproteobacteria > Burkholderia)
The steps and any description are KEGG's general ones. This genome's genes are matched to them by orthology.

## Reactions
- Naphthalene => cis-1,2-Dihydronaphthalene-1,2-diol. Naphthalene + Oxygen + NADH + H+ <=> cis-1,2-Dihydronaphthalene-1,2-diol + NAD+ (R02968, EC 1.14.12.12). Catalysed by naphthalene 1,2-dioxygenase ferredoxin component: ABD05_24790.
- Salicylate => 2,5-Dihydroxybenzoate. Salicylate + NADH + Oxygen + H+ <=> 2,5-Dihydroxybenzoate + NAD+ + H2O (R07709, EC 1.14.13.172). Catalysed by naphthalene 1,2-dioxygenase ferredoxin component: ABD05_24790; salicylate 5-hydroxylase large subunit: ABD05_24780; salicylate 5-hydroxylase small subunit: ABD05_24785.
- Salicylate => 2,5-Dihydroxybenzoate. Salicylate + NADPH + Oxygen + H+ <=> 2,5-Dihydroxybenzoate + NADP+ + H2O (R07710, EC 1.14.13.172). Catalysed by naphthalene 1,2-dioxygenase ferredoxin component: ABD05_24790; salicylate 5-hydroxylase large subunit: ABD05_24780; salicylate 5-hydroxylase small subunit: ABD05_24785.
- 1-Methylnaphthalene => cis-1,2-Dihydroxy-1,2-dihydro-8-methylnaphthalene. 1-Methylnaphthalene + Oxygen + NADH + H+ <=> cis-1,2-Dihydroxy-1,2-dihydro-8-methylnaphthalene + NAD+ (R06909, EC 1.14.12.12). Catalysed by naphthalene 1,2-dioxygenase ferredoxin component: ABD05_24790.
- 1-Hydroxymethylnaphthalene => 1-Naphthaldehyde. 1-Hydroxymethylnaphthalene + NAD+ <=> 1-Naphthaldehyde + NADH + H+ (R06917, EC 1.1.1.1). Catalysed by S-(hydroxymethyl)glutathione dehydrogenase / alcohol dehydrogenase: ABD05_03065; alcohol dehydrogenase, propanol-preferring: ABD05_28090, ABD05_30670.
- (2-Naphthyl)methanol => 2-Naphthaldehyde. (2-Naphthyl)methanol + NAD+ <=> 2-Naphthaldehyde + NADH + H+ (R06927, EC 1.1.1.1). Catalysed by S-(hydroxymethyl)glutathione dehydrogenase / alcohol dehydrogenase: ABD05_03065; alcohol dehydrogenase, propanol-preferring: ABD05_28090, ABD05_30670.
- (2-Naphthyl)methanol => cis-1,2-Dihydroxy-1,2-dihydro-7-hydroxymethylnaphthalene. (2-Naphthyl)methanol + Oxygen + NADH + H+ <=> cis-1,2-Dihydroxy-1,2-dihydro-7-hydroxymethylnaphthalene + NAD+ (R06930, EC 1.14.12.12). Catalysed by naphthalene 1,2-dioxygenase ferredoxin component: ABD05_24790.
- 2-Methylnaphthalene => cis-1,2-Dihydroxy-1,2-dihydro-7-methylnaphthalene. 2-Methylnaphthalene + Oxygen + NADH + H+ <=> cis-1,2-Dihydroxy-1,2-dihydro-7-methylnaphthalene + NAD+ (R06937, EC 1.14.12.12). Catalysed by naphthalene 1,2-dioxygenase ferredoxin component: ABD05_24790.

This pathway is Naphthalene degradation - Burkholderia pyrrocinia.
KEGG pathway bpyr00626
Class: Metabolism > Xenobiotics biodegradation and metabolism
